Organism: Aeromonas lusitana. Proteins placed by automatic annotation (unreviewed entries).

Other members. Genes: tyrA (CUC44_08520, A0A2M8HAG9)

Pathway: L-tyrosine biosynthesis (amino-acid biosynthesis) in Aeromonas lusitana.
